Organism: Zostera marina
Source: MapMan bin assignment (PLAZA 5.0)

Class-I activities (18):
Zosma01g01880 Zosma01g06880 Zosma01g21890 Zosma02g05850 Zosma02g14480 Zosma02g19140 Zosma03g03630 Zosma03g13910 Zosma03g15190 Zosma04g22960 Zosma05g00270 Zosma05g17950 Zosma05g23710 Zosma06g07280 Zosma06g10000 Zosma06g18840 Zosma06g22250 Zosma06g29320

Class-II (2):
Zosma05g16310, Zosma06g09210

Class-III (1):
Zosma05g06140

MapMan bin: Chromatin organisation > post-translational histone modification > histone deacetylation > HD1 histone deacetylase family
Identifier: 12.3.2.1
Parent bin: Chromatin organisation > post-translational histone modification > histone deacetylation
Child terms with annotated genes: Chromatin organisation > post-translational histone modification > histone deacetylation > HD1 histone deacetylase family > class-I histone deacetylase activities (18); Chromatin organisation > post-translational histone modification > histone deacetylation > HD1 histone deacetylase family > class-II histone deacetylase (2); Chromatin organisation > post-translational histone modification > histone deacetylation > HD1 histone deacetylase family > class-III histone deacetylase (1)
